Organism: Sporolactobacillus nakayamae. Proteins placed by automatic annotation (unreviewed entries).

Other members. Genes: SAMN02982927_02177 (A0A1I2T5B5), SAMN02982927_02175 (A0A1I2T5S2)

Pathway: isopentenyl diphosphate biosynthesis via mevalonate pathway (isoprenoid biosynthesis) in Sporolactobacillus nakayamae.
